Organism: Mesorhizobium neociceri. Proteins placed by automatic annotation (unreviewed entries).

Member: cytochrome-c oxidase (EC 7.1.1.9). Genes: ctaD (H0241_04100, A0A838B1P4), ctaD (H0241_14375, A0A838B5L1), ccoN (H0241_23060, A0A838BBY9), ctaD (H0241_31630, A0A838BGW2)
  4 Fe(II)-[cytochrome c] + O2 + 8 H(+)(in) = 4 Fe(III)-[cytochrome c] + 2 H2O + 4 H(+)(out) [RHEA:11436]
Other members. Genes: ccoP (H0241_23045, A0A838BB20)

Pathway: oxidative phosphorylation (energy metabolism) in Mesorhizobium neociceri.
